Organism: Pseudochrobactrum asaccharolyticum. Proteins placed by automatic annotation (unreviewed entries).

Sub-pathway: isopentenyl diphosphate from 1-deoxy-D-xylulose 5-phosphate
Step 3 of 6: 4-(cytidine 5'-diphospho)-2-C-methyl-D-erythritol kinase (EC 2.7.1.148). Genes: ispE (DFR47_10165, A0A366E9M5)
  4-CDP-2-C-methyl-D-erythritol + ATP = 4-CDP-2-C-methyl-D-erythritol 2-phosphate + ADP + H(+) [RHEA:18437]
Step 4 of 6: 2-C-methyl-D-erythritol 2,4-cyclodiphosphate synthase (EC 4.6.1.12); 2-C-methyl-D-erythritol 4-phosphate cytidylyltransferase (EC 2.7.7.60). Genes: ispDF (DFR47_101712, A0A366E9P8)
  4-CDP-2-C-methyl-D-erythritol 2-phosphate = 2-C-methyl-D-erythritol 2,4-cyclic diphosphate + CMP [RHEA:23864]
  2-C-methyl-D-erythritol 4-phosphate + CTP + H(+) = 4-CDP-2-C-methyl-D-erythritol + diphosphate [RHEA:13429]
Step 5 of 6: (E)-4-hydroxy-3-methylbut-2-enyl-diphosphate synthase (flavodoxin) (EC 1.17.7.3). Genes: ispG (DFR47_10675, A0A366DSW1)
  (2E)-4-hydroxy-3-methylbut-2-enyl diphosphate + oxidized [flavodoxin] + H2O + 2 H(+) = 2-C-methyl-D-erythritol 2,4-cyclic diphosphate + reduced [flavodoxin] [RHEA:43604]
Step 6 of 6: 4-hydroxy-3-methylbut-2-enyl diphosphate reductase (EC 1.17.7.4). Genes: ispH (DFR47_101227, A0A366EB27)
  dimethylallyl diphosphate + 2 oxidized [2Fe-2S]-[ferredoxin] + H2O = (2E)-4-hydroxy-3-methylbut-2-enyl diphosphate + 2 reduced [2Fe-2S]-[ferredoxin] + 2 H(+) [RHEA:24825]
  isopentenyl diphosphate + 2 oxidized [2Fe-2S]-[ferredoxin] + H2O = (2E)-4-hydroxy-3-methylbut-2-enyl diphosphate + 2 reduced [2Fe-2S]-[ferredoxin] + 2 H(+) [RHEA:24488]

Pathway: isopentenyl diphosphate biosynthesis via DXP pathway (isoprenoid biosynthesis) in Pseudochrobactrum asaccharolyticum.
